Organism: Reinekea marinisedimentorum. Proteins placed by automatic annotation (unreviewed entries).

Sub-pathway: L-glutamate 5-semialdehyde from L-glutamate
Step 1 of 2: glutamate 5-kinase (EC 2.7.2.11). Genes: proB (BCF53_11927, A0A4R3HZB9)
  L-glutamate + ATP = L-glutamyl 5-phosphate + ADP [RHEA:14877]
Step 2 of 2: glutamate-5-semialdehyde dehydrogenase (EC 1.2.1.41). Genes: proA (BCF53_105110, A0A4R3I9D8)
  L-glutamate 5-semialdehyde + phosphate + NADP(+) = L-glutamyl 5-phosphate + NADPH + H(+) [RHEA:19541]

Sub-pathway: L-proline from L-glutamate 5-semialdehyde
Step 1 of 1: pyrroline-5-carboxylate reductase (EC 1.5.1.2). Genes: proC (BCF53_11760, A0A4R3HY56)
  L-proline + NADP(+) = (S)-1-pyrroline-5-carboxylate + NADPH + 2 H(+) [RHEA:14109]
  L-proline + NAD(+) = (S)-1-pyrroline-5-carboxylate + NADH + 2 H(+) [RHEA:14105]

Pathway: L-proline biosynthesis (amino-acid biosynthesis) in Reinekea marinisedimentorum.
